AIF1: predicted functional interactions
Reactome functional interaction network. Organism: Homo sapiens.

- AIF1 has a predicted functional interaction (classifier score) with BIN2 (0.88), BTK (0.90), C1QA (0.91), CCR5 (0.90), CD14 (0.90), CD180 (0.90), CD86 (0.90), CORO1A (0.92), CSF1R (0.88), FCER1G (0.89), FCGR1A (0.91), FERMT3 (0.92), FPR3 (0.90), HCK (0.92), HLA-DPA1 (0.88), HLA-DPB1 (0.90), IL12RB1 (0.91), LY86 (0.88), NFAM1 (0.89), SASH3 (0.89), SCIMP (0.89), TLR8 (0.93), TYROBP (0.91), WAS (0.92).